Organism: Pollutimonas thiosulfatoxidans. Proteins placed by automatic annotation (unreviewed entries).

Sub-pathway: precorrin-2 from uroporphyrinogen III
Step 1 of 1: uroporphyrinogen-III C-methyltransferase (EC 2.1.1.107); precorrin-2 dehydrogenase (EC 1.3.1.76); sirohydrochlorin ferrochelatase (EC 4.99.1.4). Genes: cobA (CKA81_09050, A0A410GCE4)
  uroporphyrinogen III + 2 S-adenosyl-L-methionine = precorrin-2 + 2 S-adenosyl-L-homocysteine + H(+) [RHEA:32459]
  precorrin-2 + NAD(+) = sirohydrochlorin + NADH + 2 H(+) [RHEA:15613]
  siroheme + 2 H(+) = sirohydrochlorin + Fe(2+) [RHEA:24360]

Pathway: siroheme biosynthesis (porphyrin-containing compound metabolism) in Pollutimonas thiosulfatoxidans.
